Pathway: Photosynthesis - antenna proteins - Populus alba (white poplar)
KEGG pathway palz00196
Organism: Populus alba (white poplar) (Eukaryotes > Plants > Eudicots > Willow family)
The steps and any description are KEGG's general ones. This genome's genes are matched to them by orthology.
Class: Metabolism > Energy metabolism

[Genes]
  118052450: chlorophyll a-b binding protein 6, chloroplastic [K08907]
  118059967: chlorophyll a-b binding protein 6, chloroplastic [K08907]
  118048097: photosystem I chlorophyll a\/b-binding protein 6, chloroplastic [K08908]
  118054499: chlorophyll a-b binding protein 7, chloroplastic isoform X2 [K08908]
  118060987: chlorophyll a-b binding protein 7, chloroplastic [K08908]
  118053347: chlorophyll a-b binding protein 8, chloroplastic [K08909]
  118033377: chlorophyll a-b binding protein P4, chloroplastic [K08910]
  118035736: photosystem I chlorophyll a\/b-binding protein 5, chloroplastic [K08911]
  118044507: LOW QUALITY PROTEIN: chlorophyll a-b binding protein, chloroplastic-like [K08912]
  118050481: chlorophyll a-b binding protein, chloroplastic [K08912]
  118054776: chlorophyll a-b binding protein 3, chloroplastic [K08912]
  118062041: chlorophyll a-b binding protein 3, chloroplastic [K08912]
  118062042: chlorophyll a-b binding protein 3, chloroplastic [K08912]
  118044148: chlorophyll a-b binding protein 5, chloroplastic [K08913]
  118048115: chlorophyll a-b binding protein 151, chloroplastic [K08913]
  118047535: chlorophyll a-b binding protein 13, chloroplastic [K08914]
  118058601: chlorophyll a-b binding protein 13, chloroplastic [K08914]
  118037465: chlorophyll a-b binding protein CP29.1, chloroplastic [K08915]
  118048443: chlorophyll a-b binding protein CP29.2, chloroplastic [K08915]
  118055868: chlorophyll a-b binding protein CP29.3, chloroplastic [K08915]
  118036188: chlorophyll a-b binding protein CP26, chloroplastic [K08916]
  118055681: chlorophyll a-b binding protein CP26, chloroplastic isoform X1 [K08916]
  118040210: chlorophyll a-b binding protein CP24 10A, chloroplastic [K08917]
  118046074: chlorophyll a-b binding protein CP24 10A, chloroplastic [K08917]
  118061865: chlorophyll a-b binding protein 7, chloroplastic [K14172]
